Organism: Natranaeroarchaeum sulfidigenes AArc-S, genome GCF_017094485.1 (Euryarchaeota); 10 of 18 orthologous groups of one pathway present.

- Pgi, Glucose-6-phosphate isomerase (COG0166; EC 5.3.1.9): AArcS_RS03705 (WP_238479074.1, 430 aa)
- RbsK, 6-phosphofructokinase, ribokinase family (COG0524; EC 2.7.1.11): AArcS_RS00270 (WP_238478432.1, 376 aa), AArcS_RS05415 (WP_238479463.1, 296 aa), AArcS_RS10690 (WP_238477405.1, 317 aa)
- Fba, Fructose bisphosphate aldolase, class II (COG0191; EC 4.1.2.13): AArcS_RS00290 (WP_238478435.1, 330 aa)
- FbaB, Fructose bisphosphate aldolase, class IA (COG1830; EC 4.1.2.13): AArcS_RS13060 (WP_238477859.1, 268 aa)
- TpiA, Triosephosphate isomerase (COG0149; EC 5.3.1.1): AArcS_RS06920 (WP_238479752.1, 214 aa)
- GapA, Glyceraldehyde-3-phosphate dehydrogenase (COG0057; EC 1.2.1.12): AArcS_RS03730 (WP_238479079.1, 355 aa), AArcS_RS03735 (WP_238479080.1, 339 aa)
- Pgk, 3-phosphoglycerate kinase (COG0126; EC 2.7.2.3): AArcS_RS03740 (WP_238479081.1, 402 aa)
- GpmI, Phosphoglycerate mutase, BPG-independent (COG0696; EC 5.4.2.12): AArcS_RS14165 (WP_238478070.1, 504 aa)
- Eno, Enolase (COG0148; EC 4.2.1.11): AArcS_RS03335 (WP_238479008.1, 401 aa)
- PykF, Pyruvate kinase (COG0469; EC 2.7.1.40): AArcS_RS11750 (WP_238477610.1, 587 aa)
Not found in this genome: Glk (COG0837), Hxk (COG5026), OxdD (COG2140), PfkA (COG0205), Pfk2 (COG4809), Fba1 (COG3588), GpmA (COG0588), ApgM (COG3635)

Pathway or system: Glycolysis.
